# Base excision repair - Paenibacillus salivarius
KEGG pathway pady03410
Organism: Paenibacillus salivarius (Prokaryotes > Bacteria > Bacilli > Paenibacillus)
Derived from the reference map by orthology, which does not show that the pathway is active here.
Only part of this genome's gene assignments is listed here.
Class: Genetic Information Processing > Replication and repair

Genes:
  ung (ACSFXJ_08585): uracil-DNA glycosylase [K03648; EC 3.2.2.27]
